Organism: Jeotgalibacillus malaysiensis. Proteins placed by automatic annotation (unreviewed entries).

Sub-pathway: phosphatidylglycerol from CDP-diacylglycerol
Step 1 of 2: CDP-diacylglycerol--glycerol-3-phosphate 1-phosphatidyltransferase (EC 2.7.8.5). Genes: JMA_17510 (A0A0B5ARC0)
  a CDP-1,2-diacyl-sn-glycerol + sn-glycerol 3-phosphate = a 1,2-diacyl-sn-glycero-3-phospho-(1'-sn-glycero-3'-phosphate) + CMP + H(+) [RHEA:12593]

Pathway: phosphatidylglycerol biosynthesis (phospholipid metabolism) in Jeotgalibacillus malaysiensis.
